Riboflavin metabolism - Staphylococcus shinii
KEGG pathway spsd00740
Organism: Staphylococcus shinii (Prokaryotes > Bacteria > Bacilli > Staphylococcus)
Genes are placed on KEGG's reference pathway by orthology. The organism may not use every step.
Only part of this genome's gene assignments is listed here.
Class: Metabolism > Metabolism of cofactors and vitamins

Riboflavin biosynthesis, plants and bacteria, GTP => riboflavin/FMN/FAD (module M00125, complete in this genome)
1. GTP => 2,5-Diamino-6-(5-phospho-D-ribosylamino)pyrimidin-4(3H)-one. GTP + 4 H2O <=> Formate + 2,5-Diamino-6-(5-phospho-D-ribosylamino)pyrimidin-4(3H)-one + 2 Orthophosphate (R00425, EC 3.5.4.25). Catalysed by 3,4-dihydroxy 2-butanone 4-phosphate synthase / GTP cyclohydrolase II: ribA (JMB28_05910).
2. 2,5-Diamino-6-(5-phospho-D-ribosylamino)pyrimidin-4(3H)-one => 5-Amino-6-(5'-phosphoribosylamino)uracil. 2,5-Diamino-6-(5-phospho-D-ribosylamino)pyrimidin-4(3H)-one + H2O <=> 5-Amino-6-(5'-phosphoribosylamino)uracil + Ammonia (R03459, EC 3.5.4.26). Catalysed by diaminohydroxyphosphoribosylaminopyrimidine deaminase / 5-amino-6-(5-phosphoribosylamino)uracil reductase: ribD (JMB28_05900).
3. 5-Amino-6-(5'-phosphoribosylamino)uracil => 5-Amino-6-(5'-phospho-D-ribitylamino)uracil. 5-Amino-6-(5'-phospho-D-ribitylamino)uracil + NADP+ <=> 5-Amino-6-(5'-phosphoribosylamino)uracil + NADPH + H+ (R03458, EC 1.1.1.193). Catalysed by diaminohydroxyphosphoribosylaminopyrimidine deaminase / 5-amino-6-(5-phosphoribosylamino)uracil reductase: ribD.
4. 5-Amino-6-(5'-phospho-D-ribitylamino)uracil => 5-Amino-6-(1-D-ribitylamino)uracil. 5-Amino-6-(5'-phospho-D-ribitylamino)uracil + H2O <=> 5-Amino-6-(1-D-ribitylamino)uracil + Orthophosphate (R07280, EC 3.1.3.104). Catalysed by 5-amino-6-(5-phospho-D-ribitylamino)uracil phosphatase: JMB28_09780.
5. New starting compound: D-Ribulose 5-phosphate => L-3,4-Dihydroxybutan-2-one 4-phosphate. D-Ribulose 5-phosphate <=> L-3,4-Dihydroxybutan-2-one 4-phosphate + Formate (R07281, EC 4.1.99.12). Catalysed by 3,4-dihydroxy 2-butanone 4-phosphate synthase / GTP cyclohydrolase II: ribA.
6. 5-Amino-6-(1-D-ribitylamino)uracil + L-3,4-Dihydroxybutan-2-one 4-phosphate => 6,7-Dimethyl-8-(D-ribityl)lumazine. 5-Amino-6-(1-D-ribitylamino)uracil + L-3,4-Dihydroxybutan-2-one 4-phosphate <=> 6,7-Dimethyl-8-(D-ribityl)lumazine + 2 H2O + Orthophosphate (R04457, EC 2.5.1.78). Catalysed by 6,7-dimethyl-8-ribityllumazine synthase: JMB28_05915.
7. 6,7-Dimethyl-8-(D-ribityl)lumazine => Riboflavin. 2 6,7-Dimethyl-8-(D-ribityl)lumazine <=> Riboflavin + 5-Amino-6-(1-D-ribitylamino)uracil (R00066, EC 2.5.1.9). Catalysed by riboflavin synthase: ribE (JMB28_05905).
8. Riboflavin => FMN. ATP + Riboflavin <=> ADP + FMN (R00549, EC 2.7.1.26). Catalysed by riboflavin kinase / FMN adenylyltransferase: ribF (JMB28_08365).
9. FMN => FAD. ATP + FMN <=> Diphosphate + FAD (R00161, EC 2.7.7.2). Catalysed by riboflavin kinase / FMN adenylyltransferase: ribF.

Further reactions
- FMN => Reduced FMN. Reduced FMN + NADP+ <=> FMN + NADPH + H+ (R05706, EC 1.5.1.38). Catalysed by FMN reductase: JMB28_01295, ssuE (JMB28_01760); FMN reductase (NADPH): nfsA (JMB28_12880).
- Dimethylallyl diphosphate => Dimethylallyl phosphate. Dimethylallyl diphosphate + H2O <=> Dimethylallyl phosphate + Orthophosphate (R12896, EC 3.6.1.-). Catalysed by ADP-ribose diphosphatase: JMB28_07180.
- Prenol => Dimethylallyl phosphate. Prenol + ATP <=> Dimethylallyl phosphate + ADP (R12897, EC 2.7.1.-). Catalysed by hydroxyethylthiazole kinase: thiM (JMB28_04670).

Modules complete in this genome
- Riboflavin biosynthesis, plants and bacteria, GTP => riboflavin/FMN/FAD (M00125)
